EMBL GEMs Sulfitobacter pontiacus DSM 10014: TCA cycle
Organism: Sulfitobacter pontiacus DSM 10014
3 reactions and 4 genes.
The model file names no subsystems; reactions are grouped by the subsystem or pathway that their identifiers have in BiGG, VMH, KEGG or MetaCyc, so a group may be only a fragment of its pathway.

reaction | equation | compartment | EC | gene rule | PMID
Pyruvate carboxylase | ATP + Bicarbonate + Pyruvate => ADP + H+ + Oxaloacetate + Phosphate | cytosol | 6.4.1.1 | AB1495_RS05645 or AB1495_RS00920 | -
Pyruvate dehydrogenase (dihydrolipoamide dehydrogenase) reversible | Nicotinamide adenine dinucleotide + Dihydrolipoamide => H+ + Nicotinamide adenine dinucleotide - reduced + Lipoamide | cytosol | 1.8.1.4 | lpdA | -
Oxoglutarate dehydrogenase (lipoamide) | 2-Oxoglutarate + H+ + Lipoamide <=> CO2 + S Succinyldihydrolipoamide | cytosol | 1.2.4.2 | AB1495_RS08095 | -